miR-204-5p/211 (seed UCCCUUU)
Macaca mulatta, TargetScanHuman 8.0

Members: mml-miR-204-5p UUCCCUUUGUCAUCCUAUGCCU; mml-miR-211 UUCCCUUUGUCAUCCUUUGCCU

Method: default predictions from seed matches in 3' UTRs; a lower score predicts stronger repression; sites lie in this species' sequence aligned to the human 3' UTR, and genes are matched by the human symbol

Cumulative weighted context++ score -0.4 or lower (73):
AP2A2 CAMK1 HELLS LSM5 TTYH1 SLC37A3 ABCB10 ZNF521 RIMS2 SMOC1 CTB-186H2.3 SASS6 FGF20 PRXL2C LIN28A TMEM218 GATD3 PHOX2B TMOD3 ANKRD13C SOX4 CCBE1 SRP19 JRKL SLC43A1
DRAP1 EPHB6 AP1S2 SOX11 PDE3A DNAJC13 SSRP1 PIK3CB HMGA2 HHEX PSME1 ST7 TCF12 SAMD5 LRMDA CACNG2 XKR9 RAB1A COX5A CCNY VHL ACADL ALPL RHOBTB1 NDRG3
NRBF2 B3GNT5 CHP1 EPHA5 SLC44A5 MAPRE2 DVL3 VWA8 CTNNBIP1 EPHA7 FHIP1B BIN1 ZNF638 RSPO4 SMIM13 RP11-366L20.2 ELOVL6 COL5A3 POU3F2 RAB22A DCAF16 FOXC1 AP1S1

Score from -0.4 to -0.2 (206):
KLF12, TENT5A, MANEAL, NR3C1, ZBTB7A, ARHGAP30, MCCD1, TRIM41, TCF4, SH3PXD2A, SOWAHC, PALM2AKAP2, VAX2, EBF2, RRAGC, PRRG1, RUNX2, SCRT2, NOVA1, RSPO3, EZR, GDNF, ZFP36L1, TGFBR2, NEUROG2,
SSR3, ARCN1, ZFP91, PLAG1, FRS2, MARCKS, MAP1LC3B, HMGB1, RPA3-AS1, ZBTB7C, HSPH1, CBFB, YPEL2, ATF2, PREB, SPARC, SDHD, MAP3K3, ABRAXAS2, CCNT2, ELAVL3, SFXN2, C9orf72, DNAJB4, SLC25A24,
RTKN2, KXD1, ARHGEF33, SLC35B3, TMEM181, UBN2, MOCS2, TENM1, LMOD3, TMEM178B, DNM2, CA11, EPHB2, DPYSL3, ZNF23, TOX3, KHDRBS3, ZNF629, ZDHHC14, SAMD12, ELF2, USP47, RNF217, CHN2, TOMM70A,
STX12, VAPB, TMBIM1, UBA6, TFEC, TRAM2, METAP1, IGFBP5, CSRNP2, EFNA5, HAPSTR1, NR3C2, CHD5, SETBP1, RHOBTB3, CBFA2T3, DCUN1D3, BNC2, FAM76A, MMGT1, INSM1, CHST9, ZCCHC24, C8orf86, ESRRG,
ARL5A, DYNLL2, EDEM1, NR4A2, GCNT2, KMT5A, SIRT1, PDE4A, DEDD2, TMEM64, PCYOX1L, AK4, SLA2, NBR1, MEIS1, MYO10, JAK2, PPP3R1, RBBP5, FJX1, GPR50, MAN1A2, CCDC120, HGSNAT, MLLT3,
BCL2L2, AC026310.1, BCAP29, RAP2C, SERINC3, MAFG, CCDC40, SLC25A35, ANGPT1, C10orf12, RNF170, CREB5, NEXMIF, TNRC6B, MTMR7, CLIP4, IL6R, MRPL35, SPRY3, ZNF660, SZRD1, ANKRD13A, NSG1, BMPR1A, PRR15L,
GRHL1, YARS1, FNIP1, LAMP1, NUAK1, TPRG1L, LRRC8D, ARX, NXPH4, AGBL4, MORC4, RCOR1, SLC16A6, CPNE8, HAPLN1, MICALCL, HOXC8, EFEMP2, VEZT, SPRED1, DMTF1, SYNJ2BP, HMX1, MARCHF3, ETV3,
ACSL4, GUCD1, FAM168B, SMIM10, ENTPD4, SF3B1, BTBD7, NCOA7, BCL2, CCSER1, AP3M1, RHOT1, TPM3, ZNF654, REEP1, HAS2, CCDC6, JARID2, AKAP1, ARL8B, SGIP1, KLLN, GAN, TMEM87B, FGF18,
ZNF48, PRRX1, EFNB3, ARHGEF37, NCKAP1L, ISM1

Score weaker than -0.2, or not scored (510):
SOCS7 ANKFY1 HDAC9 MYO1C PCDHGA5 ARAP2 HNRNPA2B1 AGAP2 SFMBT2 SEC24D TMEM164 PTPRG RERE UNC5B FKBP15 FANCB CYP27B1 TRPS1 WDFY2 CELSR3 CDH2 PRMT6 PPARGC1A BCL7A FHL5
NPAS3 SLC4A8 NFIC MRPL17 BTAF1 FUBP3 HGF SPCS3 COG8 TICAM2 OPCML MYO1A LIPT2 DYNLL1 DLG1 LIPH NRARP BCL11B XPO4 NFATC3 KCNC2 GABRB3 EVX2 NRG3 CPOX
GLIS3 STOX2 SASH1 TANC2 PCGF3 SLC38A9 PCDHGB6 CDK13 SRPK2 NKRF APPL1 PRDM6 NAA40 DTX4 SLC12A6 RNF157 CCDC59 FAM107B C12orf5 SLF2 GPT2 SIM1 DNAAF9 FBXO41 NYAP2
ARHGAP10 PCDHGA11 TCEANC2 FAM86C1 P4HB ARID3B DLG5 PCYT1B ATP2B1 OSTF1 RELT DYRK1A BNIP2 CAPN14 HSPA4L BDNF SPCS1 FLT3 ATG7 SEC22C PPP1CC BICC1 MAPK1 ATP6V1C1 GPM6A
ZNF148 ZNF335 ZC3H4 PCDHGB3 GGA2 KREMEN1 ZNF699 MTMR6 WIPF2 MALL ABHD16B TCF7L1 LOC702071 TUB MBTPS2 BARX2 RNF24 ESR1 CMTM6 BAZ2A IGSF3 CAPRIN1 LRP12 ABL2 YWHAZ
TLK1 CLCN5 AGO3 XKR7 PCDHGA10 G3BP1 IRF2BP2 SATB2 GDF7 YIPF6 PHLPP2 NMT1 RPS6KC1 ERBB2IP KCND3 CDH6 SLC24A2 CCPG1 RORB RP11-796G6.2 GP5 FARP1 CDX2 MAP1B NFAT5
CASTOR2 FBXO45 PERP GPRC5B MXI1 STRIP2 CSRNP3 EPS8 ALDH6A1 PI4K2A AGPAT4 ATP8B1 CORO1C BRD4 PCDHGB2 ABCA1 ESYT2 PPTC7 ANKRD12 BHLHE22 TRPC5 UBP1 BRPF3 TET2 KLF3
ADAMTS5 POFUT4 RRM2 HOOK3 SOX14 GRAMD4 NFIA MYT1L GRIN2B SLC43A2 SNX18 UTP4 ARRB1 UBE2R2 DRG1 MBNL1 TMBIM6 IRF6 NCEH1 UBE2H KLHL13 SGPL1 PHF13 CDC73 DUSP19
TAF5L LRRC55 RICTOR ZNRF3 COX15 ZNF146 TGOLN2 MGAT3 RREB1 DIS3 FBXO9 CTH TRIP12 DGKG GMEB1 EAF1 ZBTB34 NSD3 HAUS5 CRKL RP11-343C2.12 PCDHGA6 RPS6KA3 TMT1A TNIK
TTC28 AP5M1 ARL5B EPC2 GET4 NOS1AP BCL9L SLITRK4 ASXL3 LRRC8C AGO1 TLR6 LRRC8A XRN1 ARHGAP29 TFAM NOTCH2 EIF4EBP2 ELMOD3 ZFHX4 MON2 TSKU PTGFRN NABP1 B3GNT1
ROR1 EXOC6B SHC1 TRIM44 FAM86B1 ATXN7L1 MEX3A FRAS1 CD180 GAPVD1 CNTNAP2 SKI NXF1 TGFBRAP1 BTBD1 UFD1 SEC22A PLXDC2 PLXNA2 BMAL2 QTMAN RAB10 RIMKLA IPO8 PHF20
SSBP3 NIPBL ZNF462 NGDN PIK3C2B DBH PIP4K2B PLAA FRMD5 PCDHGC5 HELZ FAM117B ZBTB8B ETV1 KANSL2 WWC3 PRKCI SH3BP5 P2RX7 TMEM86A THBS2 SCML2 FBXW7 SCO1 TMTC1
DDI2 KHDRBS1 KCNA3 RBM7 BCL9 ZBTB21 PCDHGA9 PTGIS IGF2BP3 POLI DUSP6 SMAD6 LSAMP HYCC1 LEMD3 LOC100430879 UBA2 MSL2 POMT1 SEC31B ISL2 ARHGAP26 KIAA0226 SEPTIN11 ZCCHC14
GPR55 TUT4 TMEM255A TRIM24 SCOC SLC4A4 PIGV GCC1 PCDHGA7 DNAL1 GSTM3 EEF2KMT IPO5 MED14 CCND2 SLC25A21 VWC2 IGF2R DST ATXN1 CPEB4 ELAPOR2 TRPM3 PTGR3 AHSA2
ITPR1 TIAL1 MYO18A CAMK1D BMP2 INPP4A NAV1 ELAVL2 NEK6 TP53INP1 BZW1 CPLX2 HMX3 PEG10 PCDHGA8 TFAP2B RASSF5 TMED7-TICAM2 ZNF423 ADAMTS9 TMEM194A VASH1 TNFRSF8 POLR2F CPE
GMPS FBN2 ABCG8 LRP2 DESI1 TPD52 PCDHGC3 BIRC6 LDB3 ZFHX3 ERGIC1 RIN3 PHF19 IP6K3 RAB14 JPH3 SEC61A2 M6PR CDH11 FZD8 RUNX1T1 SLC5A1 ADARB2 AC068987.1 INO80D
P3H2 PRR11 KCNA1 ANXA11 ZEB1 TAOK1 RPS6KA5 ARHGEF26 KLHL11 MCC CIAO1 CASP9 LARP4B ZFP62 LNPEP GRAMD1B PCDHGA4 MBD1 RPRD2 DENR KCNK5 TRIM71 PTPRD TGFBR1 HOXA3
LCOR WNT4 PPM1E TPPP SLC39A14 DNAJB1 DNMBP ELL2 ARL4C LOC710270 WNK1 SMARCA5 RSRC2 MIER3 XPO5 GNAQ DYNC1LI2 SGCZ LRRC40 CAMK2D TG FTO KCTD20 PCDHGA2 DCX
SP6 PPM1K DCC LGR4 SPOP SACK1F GTPBP2 SMIM14 AAK1 UBE2J1 CUL4B ANGPTL2 GLCCI1 TFAP2A ROBO1 CPD EIF1 TBX20 WDFY3 NRP1 ITGA11 FGD6 MIDEAS BLOC1S5 ZDHHC17
CREB1 FOXK2 RBM28 RANBP2 ZC3H8 PTPRJ SORT1 PLEKHG3 GABBR2 ZBTB20 PDF RABGAP1L AIP ZNRF1 RNF20 ANKH ELAVL4 SLC17A7 POLA1 DCAF8 RALGPS2 HSPA13 RBM24 SDHAF1 DDX18
PPP6C LRRC58 PRPF38B DCP1A MLXIP ADCY6 CTDSPL2 WEE1 IL1RAPL1 PDPR
